Adenosylcobalamin biosynthesis in Thermogemmatispora aurantia

Class: Cofactor biosynthesis. Proteins placed by automatic annotation (unreviewed entries).

Sub-pathway: cob(II)yrinate a,c-diamide from sirohydrochlorin (anaerobic route)
Step 10 of 10: cobyrinate a,c-diamide synthase (glutamine-hydrolyzing) (EC 6.3.5.11). Genes: cbiA (KTAU_19030, A0A5J4KAT6)
  cob(II)yrinate + 2 L-glutamine + 2 ATP + 2 H2O = cob(II)yrinate a,c diamide + 2 L-glutamate + 2 ADP + 2 phosphate + 2 H(+) [RHEA:26289]

Sub-pathway: adenosylcobalamin from cob(II)yrinate a,c-diamide
Step 2 of 7: corrinoid adenosyltransferase (EC 2.5.1.17). Genes: KTAU_40190 (A0A5J4KA00)
  2 cob(II)yrinate a,c diamide + reduced [electron-transfer flavoprotein] + 2 ATP = 2 adenosylcob(III)yrinate a,c-diamide + 2 triphosphate + oxidized [electron-transfer flavoprotein] + 3 H(+) [RHEA:11528]
  2 cob(II)alamin + reduced [electron-transfer flavoprotein] + 2 ATP = 2 adenosylcob(III)alamin + 2 triphosphate + oxidized [electron-transfer flavoprotein] + 3 H(+) [RHEA:28671]
Step 5 of 7: adenosylcobinamide-phosphate guanylyltransferase (EC 2.7.7.62); adenosylcobinamide kinase (EC 2.7.1.156). Genes: KTAU_38980 (A0A5J4KCG7)
  adenosylcob(III)inamide phosphate + GTP + H(+) = adenosylcob(III)inamide-GDP + diphosphate [RHEA:22712]
  adenosylcob(III)inamide + GTP = adenosylcob(III)inamide phosphate + GDP + H(+) [RHEA:15765]
  adenosylcob(III)inamide + ATP = adenosylcob(III)inamide phosphate + ADP + H(+) [RHEA:15769]
Step 7 of 7: adenosylcobinamide-GDP ribazoletransferase (EC 2.7.8.26). Genes: cobS (KTAU_38970, A0A5J4KE88)
  alpha-ribazole 5'-phosphate + adenosylcob(III)inamide-GDP = adenosylcob(III)alamin 5'-phosphate + GMP + H(+) [RHEA:23560]
  alpha-ribazole + adenosylcob(III)inamide-GDP = adenosylcob(III)alamin + GMP + H(+) [RHEA:16049]
